Organism: Sulfuricaulis limicola HA5, genome GCF_002355735.1 (Gammaproteobacteria); 3 of 4 orthologous groups of one pathway present.

- ProB, Glutamate 5-kinase (COG0263; EC 2.7.2.11): SCL_RS04500 (WP_197702709.1, 375 aa)
- ProA, Gamma-glutamyl phosphate reductase (COG0014; EC 1.2.1.41): SCL_RS03585 (WP_096359953.1, 428 aa)
- ProC, Pyrroline-5-carboxylate reductase (COG0345; EC 1.5.1.2): SCL_RS12100 (WP_096361439.1, 283 aa)
Not found in this genome: OCDMu (COG2423)

Pathway or system: Proline biosynthesis.
